Streptomycin biosynthesis - Aquirufa nivalisilvae
KEGG pathway psez00521
Organism: Aquirufa nivalisilvae (Prokaryotes > Bacteria > Bacteroidota > Aquirufa)
Derived from the reference map by orthology, which does not show that the pathway is active here.
Class: Metabolism > Biosynthesis of other secondary metabolites

## dTDP-L-Rha biosynthesis, Glc-1P => dTDP-L-Rha (module M00793, complete in this genome)
1) D-Glucose 1-phosphate => dTDP-glucose. dTTP + D-Glucose 1-phosphate <=> Diphosphate + dTDP-glucose (R02328, EC 2.7.7.24). Catalysed by glucose-1-phosphate thymidylyltransferase: rfbA (HME7025_01632), glgC (HME7025_01977).
2) dTDP-glucose => dTDP-4-oxo-6-deoxy-D-glucose. dTDP-glucose <=> dTDP-4-oxo-6-deoxy-D-glucose + H2O (R06513, EC 4.2.1.46). Catalysed by dTDP-glucose 4,6-dehydratase: HME7025_01631, uxs1 (HME7025_01709).
3) dTDP-4-oxo-6-deoxy-D-glucose <=> dTDP-4-dehydro-beta-L-rhamnose (R06514, EC 5.1.3.13). Catalysed by dTDP-4-dehydrorhamnose 3,5-epimerase: rfbC (HME7025_00014), HME7025_01658.
4) dTDP-4-dehydro-beta-L-rhamnose => dTDP-L-rhamnose. dTDP-L-rhamnose + NADP+ <=> dTDP-4-dehydro-beta-L-rhamnose + NADPH + H+ (R02777, EC 1.1.1.133). Catalysed by dTDP-4-dehydrorhamnose reductase: rfbD (HME7025_02038).

## Further reactions
D-Glucose 1-phosphate <=> D-Glucose 6-phosphate (R08639, EC 5.4.2.2). Catalysed by phosphoglucomutase: HME7025_00703.
1D-myo-Inositol 3-phosphate => myo-Inositol. 1D-myo-Inositol 3-phosphate + H2O <=> myo-Inositol + Orthophosphate (R01187, EC 3.1.3.25). Catalysed by myo-inositol-1(or 4)-monophosphatase: impA (HME7025_01854).
D-Glucose => D-Glucose 6-phosphate. ATP + D-Glucose <=> ADP + D-Glucose 6-phosphate (R00299, EC 2.7.1.2). Catalysed by glucokinase: HME7025_00893.

## Modules complete in this genome
dTDP-L-Rha biosynthesis, Glc-1P => dTDP-L-Rha (M00793)
